Synthesis of dolichyl-phosphate-glucose

Organism: Mus musculus
Source: Reactome R-MMU-480985; GO: protein N-linked glycosylation (GO:0006487)

Inferred computationally, by protein orthology, from the curated human pathway; names of forms and residue numbers follow that pathway's proteins.

Parent pathway: Synthesis of substrates in N-glycan biosythesis

Steps in order:

(1) NUDT14 hydrolyses UDP-Glc to G1P and UMP
Equation: H2O + UDP-Glc => 2 H+ + G1P + UMP
Takes place in: cytosol
Catalyst: NUDT14, UDP-sugar diphosphatase activity (EC 3.6.1.45)
Where:
  UDP-Glc = UDP-alpha-D-glucose(2-)
  G1P = alpha-D-glucose 1-phosphate(2-)
  UMP = uridine 5'-monophosphate(2-)
References, PMID: 12429023
Leads to: step 2

(2) Synthesis of dolichyl-phosphate-glucose
Equation: DOLP [cytoplasmic side of endoplasmic reticulum membrane] + UDP-Glc [cytosol] => UDP [cytosol] + DbGP [cytoplasmic side of endoplasmic reticulum membrane]
Catalyst: ALG5 [endoplasmic reticulum membrane], dolichyl-phosphate beta-glucosyltransferase activity (EC 2.4.1.117)
Where:
  DOLP = dolichyl phosphate(2-)
  DbGP = dolichyl beta-D-glucosyl phosphate(1-)
References, PMID: 10359825

Members (2): Alg5, Nudt14